One subsystem of EMBL GEMs Jannaschia donghaensis CECT 7802, a genome-scale metabolic model of Jannaschia donghaensis CECT 7802: 14 reactions and 12 genes.
The model file names no subsystems; reactions are grouped by the subsystem or pathway that their identifiers have in BiGG, VMH, KEGG or MetaCyc, so a group may be only a fragment of its pathway.

- Sedoheptulose 1,7-bisphosphate <=> Dihydroxyacetone phosphate + D-Erythrose 4-phosphate in the cytosol. Sedoheptulose 1,7-bisphosphate D-glyceraldehyde-3-phosphate-lyase (EC 4.1.2.13), encoded by WP_055086664.1.
- Glyceraldehyde 3-phosphate + Sedoheptulose 7-phosphate <=> D-Erythrose 4-phosphate + D-Fructose 6-phosphate in the cytosol. Transaldolase (EC 2.2.1.2), encoded by WP_055081806.1.
- D-Erythrose 4-phosphate + D-Xylulose 5-phosphate <=> D-Fructose 6-phosphate + Glyceraldehyde 3-phosphate in the cytosol. Transketolase (EC 2.2.1.1), encoded by WP_055086656.1.
- Alpha-D-Ribose 5-phosphate + D-Xylulose 5-phosphate <=> Glyceraldehyde 3-phosphate + Sedoheptulose 7-phosphate in the cytosol. Transketolase (EC 2.2.1.1), encoded by WP_055086656.1.
- D-Glucose 6-phosphate + NADP+ <=> 6-phospho-D-glucono-1,5-lactone + H+ + NADPH in the cytosol. Glucose 6-phosphate dehydrogenase (EC 1.1.1.49), encoded by WP_055086747.1.
- 6-phospho-D-glucono-1,5-lactone + H2O => 6-Phospho-D-gluconate + H+ in the cytosol. 6-phosphogluconolactonase (EC 3.1.1.31), encoded by WP_055086746.1.
- 6-Phospho-D-gluconate => 2-Dehydro-3-deoxy-D-gluconate 6-phosphate + H2O in the cytosol. 6-phosphogluconate dehydratase (EC 4.2.1.12), encoded by WP_055086237.1.
- 2-Dehydro-3-deoxy-D-gluconate 6-phosphate => Glyceraldehyde 3-phosphate + Pyruvate in the cytosol. 2-dehydro-3-deoxy-phosphogluconate aldolase (EC 4.1.2.55), encoded by WP_055086240.1.
- 6-Phospho-D-gluconate + NADP+ => CO2 + NADPH + D-Ribulose 5-phosphate in the cytosol. Phosphogluconate dehydrogenase (EC 1.1.1.44), encoded by WP_055084697.1.
- D-Ribulose 5-phosphate <=> D-Xylulose 5-phosphate in the cytosol. Ribulose 5-phosphate 3-epimerase (EC 5.1.3.1), encoded by WP_055085539.1.
- Alpha-D-Ribose 5-phosphate <=> D-Ribulose 5-phosphate in the cytosol. Ribose-5-phosphate isomerase (EC 5.3.1.6), encoded by WP_055082152.1.
- D-Glucose 6-phosphate <=> Beta D glucose 6 phosphate in the cytosol. Glucose 6 phosphate isomerase (EC 5.3.1.9), encoded by WP_055086745.1.
- NADP+ + Beta D glucose 6 phosphate => 6-phospho-D-glucono-1,5-lactone + H+ + NADPH in the cytosol. Beta-D-Glucose-6-phosphate NADP+ 1-oxoreductase (EC 1.1.1.49), encoded by WP_055086747.1.
- H2O + Sedoheptulose 1,7-bisphosphate => Phosphate + Sedoheptulose 7-phosphate in the cytosol. Sedoheptulose-bisphosphatase (EC 3.1.3.37), encoded by WP_055086263.1.

Genes: WP_055086240.1, WP_055086237.1, WP_055086664.1, WP_055086747.1, WP_055086745.1, WP_055084697.1, WP_055086746.1, WP_055085539.1, WP_055082152.1, WP_055086263.1, WP_055081806.1, WP_055086656.1

Subsystem: Pentose phosphate pathway